salidroside biosynthesis

Organism: Corchorus capsularis
Source: CcapsularisCyc enzyme list, placed on PMN pathways by enzyme name (computationally predicted pathway/genome database)

Identifier: PWY-6802
Pathway class: Secondary Metabolite Biosynthesis
Evidence in the reference record: computational

Summary (from the reference record of this pathway):
salidroside is an important pharmaceutical compound isolated from Rhodiola species. These species are mainly found in alpine regions of Asia and Scandinavia. salidroside is an adaptogen with medicinal properties such as anti-fatigue, anti-senescence and anti-radiation effects. Natural habitats are limiting for its continuous supply and the cultivation of this plant requires 4-5 years, therefore, alternate ways to produce salidroside have been explored using in vitro studies. salidroside is a phenylethanoid glycoside and is derived from phenylalanine or L-tyrosine. Over expression of PAL gene did not increase salidroside production as shown in this study [PMID 18426479]. salidroside production, using Rhodiola sachalinensis hairy roots induced by Agrobacterium rhizogenes gave promising yields. The optimal concentration of the precursors; tyrosol, phenylalanine and L-tyrosine along with elicitor concentration was established in this study [PMID 17329834]. salidroside is mainly found in the roots. The glycosylation of tyrosol is the final step of the biosynthesis of salidroside, the glycosyltransferases responsible for salidroside biosynthesis have been isolated [PMID 21497865] and [PMID 17333022]. The biosynthesis of tyrosol was worked out latter; its precursor was thought to be tyramine, which is synthesized from L-tyrosine. The isolation and over expression of a tyrosine decarboxylase resulted in the increase in tyrosol and salidroside production, indicating its role in the biosynthesis of salidroside [PMID 21538102]. Further, in this study [PMID 15227984] it has been shown that red light promotes salidroside production but decreases the plant biomass.

Steps:
1. L-tyrosine + H+ => tyramine + CO2 (EC 4.1.1.28, 4.1.1.25; TYROSINE-DECARBOXYLASE-RXN)
   enzyme: tyrosine decarboxylase, encoded by CCACVL1_24129, CCACVL1_24130, CCACVL1_22631, CCACVL1_16368, CCACVL1_16370
2. tyramine + dioxygen + H2O => (4-hydroxyphenyl)acetaldehyde + ammonium + hydrogen peroxide (EC 1.4.3.4; RXN-5821)
   no enzyme is linked to this step in the database
3. H+ + (4-hydroxyphenyl)acetaldehyde + NADH => 4-tyrosol + NAD+ (EC 1.1.1.1; RXN3O-4113)
   no enzyme is linked to this step in the database
4. 4-tyrosol + UDP-α-D-glucose => salidroside + UDP + H+ (RXN-12370)
   no enzyme is linked to this step in the database

Genes (5): CCACVL1_24129, CCACVL1_24130, CCACVL1_22631, CCACVL1_16368, CCACVL1_16370
